# EPHB6
Organism: Homo sapiens

Predicted complexes listed under this subunit:
- EPHB6, CADM4, TSPAN16 [hu.MAP3]